One subsystem of EMBL GEMs Pseudonocardia autotrophica DSM 535, a genome-scale metabolic model of Pseudonocardia autotrophica DSM 535: 3 reactions and 2 genes.
The model file names no subsystems; reactions are grouped by the subsystem or pathway that their identifiers have in BiGG, VMH, KEGG or MetaCyc, so a group may be only a fragment of its pathway.

- 5,6-dihydrouracil + H2O → H+ + N-Carbamoyl-beta-alanine in the cytosol. Dihydropyrimidinase (5,6-dihydrouracil) (EC 3.5.2.2), encoded by WP_085916346.1.
- 2 H+ + H2O + N-Carbamoyl-beta-alanine → Beta-Alanine + CO2 + Ammonium in the cytosol. B-ureidopropionase (EC 3.5.1.6), encoded by WP_085910411.1.
- 5,6-dihydrouracil + NADP+ ⇌ H+ + NADPH + Uracil in the cytosol. Dihydrouracil dehydrogenase (NADP) (EC 1.3.1.2), no gene assigned.

Subsystem: Pyrimidine catabolism